Organism: Rhodanobacter spathiphylli B39. Proteins placed by automatic annotation (unreviewed entries).

Sub-pathway: L-tryptophan from chorismate
Step 1 of 5: anthranilate synthase (EC 4.1.3.27). Genes: trpE (UU7_08518, I4W1X8)
  chorismate + L-glutamine = anthranilate + pyruvate + L-glutamate + H(+) [RHEA:21732]
Step 2 of 5: anthranilate phosphoribosyltransferase (EC 2.4.2.18). Genes: trpD (UU7_08403, I4W1V5)
  N-(5-phospho-beta-D-ribosyl)anthranilate + diphosphate = 5-phospho-alpha-D-ribose 1-diphosphate + anthranilate [RHEA:11768]
Step 3 of 5: phosphoribosylanthranilate isomerase (EC 5.3.1.24). Genes: trpF (UU7_02342, I4W672)
  N-(5-phospho-beta-D-ribosyl)anthranilate = 1-(2-carboxyphenylamino)-1-deoxy-D-ribulose 5-phosphate [RHEA:21540]
Step 4 of 5: indole-3-glycerol-phosphate synthase (EC 4.1.1.48). Genes: trpC (UU7_08398, I4W1V4)
  1-(2-carboxyphenylamino)-1-deoxy-D-ribulose 5-phosphate + H(+) = (1S,2R)-1-C-(indol-3-yl)glycerol 3-phosphate + CO2 + H2O [RHEA:23476]
Step 5 of 5: tryptophan synthase (EC 4.2.1.20). Genes: trpB (UU7_02357, I4W675), trpA (UU7_02362, I4W676)
  (1S,2R)-1-C-(indol-3-yl)glycerol 3-phosphate + L-serine = D-glyceraldehyde 3-phosphate + L-tryptophan + H2O [RHEA:10532]

Pathway: L-tryptophan biosynthesis (amino-acid biosynthesis) in Rhodanobacter spathiphylli B39.
